Degradation of flavonoids - Novosphingobium pentaromativorans
KEGG pathway npn00946
Organism: Novosphingobium pentaromativorans (Prokaryotes > Bacteria > Alphaproteobacteria > Novosphingobium)
Projected from a reference pathway through KEGG orthologs, so not all of it need apply to this organism.
Class: Metabolism > Biosynthesis of other secondary metabolites

## Reactions
(2E,4E)-2,4-Dihydroxy-4-[6-(4-hydroxyphenyl)-2,4-dioxodihydro-2H-pyran-3(4H)-ylidene]but-2-enoate => Oxaloacetate + 5-(4-Hydroxyphenyl)-3-oxovalero-delta-lactone. (2E,4E)-2,4-Dihydroxy-4-[6-(4-hydroxyphenyl)-2,4-dioxodihydro-2H-pyran-3(4H)-ylidene]but-2-enoate + H2O <=> 5-(4-Hydroxyphenyl)-3-oxovalero-delta-lactone + Oxaloacetate (R13076). Catalysed by naringenin degradation protein FdeJ: JI59_17110.
Daidzin => Daidzein. Daidzin + H2O <=> Daidzein + beta-D-Glucose (R13051, EC 3.2.1.21). Catalysed by beta-glucosidase: JI59_21810, JI59_19320, JI59_19325.
Genistin => Genistein. Genistin + H2O <=> Genistein + beta-D-Glucose (R13052, EC 3.2.1.21). Catalysed by beta-glucosidase: JI59_21810, JI59_19320, JI59_19325.
Isoquercitrin => Quercetin. Isoquercitrin + H2O <=> Quercetin + beta-D-Glucose (R13065, EC 3.2.1.21). Catalysed by beta-glucosidase: JI59_21810, JI59_19320, JI59_19325.
Naringenin 7-O-beta-D-glucoside => Naringenin. Naringenin 7-O-beta-D-glucoside + H2O <=> Naringenin + beta-D-Glucose (R13081, EC 3.2.1.21). Catalysed by beta-glucosidase: JI59_21810, JI59_19320, JI59_19325.
